Minicystis-rosea (paromita98/RECONSTRUCTION-OF-GENOME-SCALE-METABOLIC-MODEL): L-lysine biosynthesis IV
Organism: Minicystis rosea
14 reactions and 4 genes.

1. acetyl-CoA:2-oxoglutarate C-acetyltransferase (thioester-hydrolysing, carboxymethyl forming) (rxn00202_c0), EC 2.3.3.14, 4.1.3.21
   H+ + CoA + Homocitrate ⇌ H2O + 2-Oxoglutarate + Acetyl-CoA  (cytosol)

2. N6-(L-1,3-Dicarboxypropyl)-L-lysine:NAD+ oxidoreductase (L-lysine-forming) (rxn00510_c0), EC 1.5.1.7
   H2O + NAD + Saccharopine ⇌ H+ + NADH + 2-Oxoglutarate + L-Lysine  (cytosol)
   Genes: NZ_CP016211_1_3157555_3158766

3. L-2-Aminoadipate:2-oxoglutarate aminotransferase (rxn01423_c0), EC 2.6.1.39
   2-Oxoglutarate + L-2-Aminoadipate ⇌ L-Glutamate + 2-Oxoadipate  (cytosol)
   Genes: NZ_CP016211_1_14101452_14102555

4. N6-(L-1,3-Dicarboxypropyl)-L-lysine:NADP+ oxidoreductase (rxn01663_c0), EC 1.5.1.10
   H2O + NADP + Saccharopine ⇌ H+ + L-Glutamate + NADPH + 2-Aminoadipate 6-semialdehyde  (cytosol)

5. Isocitrate:NAD+ oxidoreductase (decarboxylating) (rxn00505_c0), EC 1.1.1.87, 1.1.1.286
   NAD + Isocitrate → CO2 + NADH + 2-Oxoglutarate  (cytosol)
   Genes: NZ_CP016211_1_10998266_10997265

6. (1R,2S)-1-hydroxybutane-1,2,4-tricarboxylate:NAD+ oxidoreductase (decarboxylating) (rxn01419_c0), EC 1.1.1.87, 1.1.1.286
   NAD + Homoisocitrate → CO2 + NADH + 2-Oxoadipate  (cytosol)
   Genes: NZ_CP016211_1_10998266_10997265

7. 2-Hydroxybutane-1,2,4-tricarboxylate hydro-lyase (rxn02466_c0), EC 4.2.1.114
   Homocitrate ⇌ H2O + cis-Homoaconitate  (cytosol)
   Genes: NZ_CP016211_1_10913332_10911494

8. Homoisocitrate hydro-lyase (rxn03034_c0), EC 4.2.1.36
   Homoisocitrate ⇌ H2O + cis-Homoaconitate  (cytosol)
   Genes: NZ_CP016211_1_10913332_10911494

9. (R)-(homo)2citrate dehydratase (rxn10595_c0), EC 4.2.1.114
   (R)-(homo)2citrate ⇌ H2O + cis-(homo)2aconitate  (cytosol)
   Genes: NZ_CP016211_1_10913332_10911494

10. cis-(homo)2aconitate hydrolase (rxn10468_c0), EC 4.2.1.114
   H2O + cis-(homo)2aconitate ⇌ (-)threo-iso(homo)2citrate  (cytosol)
   Genes: NZ_CP016211_1_10913332_10911494

11. (R)-(homo)3citrate dehydratase (rxn10596_c0), EC 4.2.1.114
   (R)-(homo)3citrate ⇌ H2O + cis-(homo)3aconitate  (cytosol)
   Genes: NZ_CP016211_1_10913332_10911494

12. cis-(homo)3aconitate hydrolase (rxn10469_c0), EC 4.2.1.114
   H2O + cis-(homo)3aconitate ⇌ (-)threo-iso(homo)3citrate  (cytosol)
   Genes: NZ_CP016211_1_10913332_10911494

13. Isocitrate:NAD+ oxidoreductase (decarboxylating) (rxn15056_c0), EC 1.1.1.87, 1.1.1.286
   NAD + D-threo-Isocitric acid → CO2 + NADH + 2-Oxoglutarate  (cytosol)
   Genes: NZ_CP016211_1_10998266_10997265

14. Isocitrate:NAD+ oxidoreductase (decarboxylating) (rxn15057_c0), EC 1.1.1.87, 1.1.1.286
   NAD + D-erythro-Isocitric acid → CO2 + NADH + 2-Oxoglutarate  (cytosol)
   Genes: NZ_CP016211_1_10998266_10997265

Genes: NZ_CP016211_1_10998266_10997265, NZ_CP016211_1_3157555_3158766, NZ_CP016211_1_14101452_14102555, NZ_CP016211_1_10913332_10911494